Propanoate degradation in Sphaerisporangium krabiense

Class: Organic acid metabolism. Proteins placed by automatic annotation (unreviewed entries).

Member: aconitate hydratase (EC 4.2.1.3). Genes: BJ981_006182 (A0A7W8ZB32)
  citrate = D-threo-isocitrate [RHEA:10336]
Member: 3-isopropylmalate dehydratase (EC 4.2.1.33). Genes: leuC (BJ981_003526, A0A7W8Z5N7)
  (2R,3S)-3-isopropylmalate = (2S)-2-isopropylmalate [RHEA:32287]
